DNA damage response > nucleotide excision repair (NER) > multi-functional TFIIh complex > core module
Selaginella moellendorffii, MapMan bin assignment (PLAZA 5.0)

Identifier: 14.6.3.2
Parent bin: DNA damage response > nucleotide excision repair (NER) > multi-functional TFIIh complex
Child terms with annotated genes: DNA damage response > nucleotide excision repair (NER) > multi-functional TFIIh complex > core module > subunit XPD (1); DNA damage response > nucleotide excision repair (NER) > multi-functional TFIIh complex > core module > subunit SSL1 (1); DNA damage response > nucleotide excision repair (NER) > multi-functional TFIIh complex > core module > subunit SSL2/XPB (2); DNA damage response > nucleotide excision repair (NER) > multi-functional TFIIh complex > core module > subunit TFB1 (1); DNA damage response > nucleotide excision repair (NER) > multi-functional TFIIh complex > core module > subunit TFB2 (1); DNA damage response > nucleotide excision repair (NER) > multi-functional TFIIh complex > core module > subunit TFB4 (1)

DNA damage response > nucleotide excision repair (NER) > multi-functional TFIIh complex > core module > subunit XPD (1):
- SMO118G0087

DNA damage response > nucleotide excision repair (NER) > multi-functional TFIIh complex > core module > subunit SSL1 (1):
SMO141G0040

DNA damage response > nucleotide excision repair (NER) > multi-functional TFIIh complex > core module > subunit SSL2/XPB (2):
SMO115G0252, SMO347G0324

DNA damage response > nucleotide excision repair (NER) > multi-functional TFIIh complex > core module > subunit TFB1 (1):
- SMO228G0023

DNA damage response > nucleotide excision repair (NER) > multi-functional TFIIh complex > core module > subunit TFB2 (1):
SMO271G0092

DNA damage response > nucleotide excision repair (NER) > multi-functional TFIIh complex > core module > subunit TFB4 (1):
- SMO358G0086
